A KEGG organism pathway
Organism: Nocardiopsis gilva (Prokaryotes > Bacteria > Actinomycetota > Nocardiopsis)
Derived from the reference map by orthology, which does not show that the pathway is active here.

Reactions
- di-trans,poly-cis-Undecaprenyl diphosphate => di-trans,poly-cis-Undecaprenyl phosphate. di-trans,poly-cis-Undecaprenyl diphosphate + H2O <=> di-trans,poly-cis-Undecaprenyl phosphate + Orthophosphate (R05627, EC 3.6.1.27). Catalysed by undecaprenyl-diphosphatase: CDO52_17425.
- UDP-N-acetyl-D-glucosamine + di-trans,poly-cis-Undecaprenyl phosphate => N-Acetyl-alpha-D-glucosaminyl-diphospho-ditrans,octacis-undecaprenol. UDP-N-acetyl-D-glucosamine + di-trans,poly-cis-Undecaprenyl phosphate <=> N-Acetyl-alpha-D-glucosaminyl-diphospho-ditrans,octacis-undecaprenol + UMP (R12859, EC 2.7.8.33). Catalysed by UDP-GlcNAc:undecaprenyl-phosphate/decaprenyl-phosphate GlcNAc-1-phosphate transferase: CDO52_23175.
- CDP-glycerol + 4-O-[(2R)-1-Glycerophospho]-N-acetyl-beta-D-mannosaminyl-(1->4)-N-acetyl-alpha-D-glucosaminyl-diphospho-ditrans,octacis-undecaprenol => PolyGroP-WTA. n CDP-glycerol + 4-O-[(2R)-1-Glycerophospho]-N-acetyl-beta-D-mannosaminyl-(1->4)-N-acetyl-alpha-D-glucosaminyl-diphospho-ditrans,octacis-undecaprenol <=> n CMP + PolyGroP-WTA (R12861, EC 2.7.8.12). Catalysed by CDP-glycerol glycerophosphotransferase: CDO52_20090.
- UDP-D-glucose + 1,2-Diacyl-sn-glycerol => alpha-Glc-DAG. UDP-D-glucose + 1,2-Diacyl-sn-glycerol <=> UDP + alpha-Glc-DAG (R12902, EC 2.4.1.337). Catalysed by 1,2-diacylglycerol 3-alpha-glucosyltransferase: CDO52_21295, CDO52_05980.

Other genes on the map
- CDO52_13440: LytR family transcriptional regulator [K01005; EC 2.7.8.-]

The pathway described above: Teichoic acid biosynthesis - Nocardiopsis gilva
KEGG pathway ngv00552
Class: Metabolism > Glycan biosynthesis and metabolism
